L-methionine biosynthesis via de novo pathway in Euzebya pacifica

Class: Amino-acid biosynthesis. Proteins placed by automatic annotation (unreviewed entries).

Sub-pathway: L-homoserine from L-aspartate
Step 1 of 3: aspartate kinase (EC 2.7.2.4). Genes: DVS28_a0618 (A0A346XSX3)
  L-aspartate + ATP = 4-phospho-L-aspartate + ADP [RHEA:23776]
Step 2 of 3: aspartate-semialdehyde dehydrogenase (EC 1.2.1.11). Genes: asd (DVS28_a0619, A0A346XSX4)
  L-aspartate 4-semialdehyde + phosphate + NADP(+) = 4-phospho-L-aspartate + NADPH + H(+) [RHEA:24284]
Step 3 of 3: homoserine dehydrogenase (EC 1.1.1.3). Genes: DVS28_a3782 (A0A346Y1V7)
  L-homoserine + NAD(+) = L-aspartate 4-semialdehyde + NADH + H(+) [RHEA:15757]
  L-homoserine + NADP(+) = L-aspartate 4-semialdehyde + NADPH + H(+) [RHEA:15761]

Sub-pathway: O-succinyl-L-homoserine from L-homoserine
Step 1 of 1: homoserine O-succinyltransferase (EC 2.3.1.46). Genes: metAS (DVS28_a2661, A0A346XYP3)
  L-homoserine + succinyl-CoA = O-succinyl-L-homoserine + CoA [RHEA:22008]

Sub-pathway: L-homocysteine from O-succinyl-L-homoserine
Step 1 of 1. Genes: metZ (DVS28_a2374, A0A346XXV8)
  O-succinyl-L-homoserine + hydrogen sulfide = L-homocysteine + succinate [RHEA:27826]

Sub-pathway: L-methionine from L-homocysteine (MetH route)
Step 1 of 1: methionine synthase (EC 2.1.1.13). Genes: DVS28_a0695 (A0A346XT49)
  (6S)-5-methyl-5,6,7,8-tetrahydrofolate + L-homocysteine = (6S)-5,6,7,8-tetrahydrofolate + L-methionine [RHEA:11172]
